Quinol oxidases (mitochondrial) in Eucalyptus grandis

Organism: Eucalyptus grandis. PlantSEED functional roles with their genes and reactions; genes were assigned by protein similarity to curated Arabidopsis enzymes.

Alternative oxidase, ubiquinol oxidase (EC 1.10.3.11)
  genes: Eucgr.I02663.1, Eucgr.E01213.1, Eucgr.E01210.1, Eucgr.E01214.1
  O2 [inside] + 4 H+ [inside] + 2 Ubiquinol-8 [inside] => 2 H2O [inside] + 4 H+ [outside] + 2 Ubiquinone-8 [inside]

Class: Energy